Pathway: Carbon fixation pathways in prokaryotes - Bdellovibrio bacteriovorus Tiberius
KEGG pathway bbat00720
Organism: Bdellovibrio bacteriovorus Tiberius (Prokaryotes > Bacteria > Bdellovibrionota > Bdellovibrio)
The steps and any description are KEGG's general ones. This genome's genes are matched to them by orthology.
Class: Metabolism > Energy metabolism

[Reductive citrate cycle (Arnon-Buchanan cycle) (module M00173, partly present)]
Step 1: Acetyl-CoA => Pyruvate. Reaction R01196 or R10866. No gene is listed for this step.
Step 2: Pyruvate => Phosphoenolpyruvate. ATP + Pyruvate + Orthophosphate <=> AMP + Phosphoenolpyruvate + Diphosphate (R00206, EC 2.7.9.1). Catalysed by pyruvate, orthophosphate dikinase: ppdK (Bdt_1136).
Step 3: Phosphoenolpyruvate => Oxaloacetate. Orthophosphate + Oxaloacetate <=> H2O + Phosphoenolpyruvate + CO2 (R00345, EC 4.1.1.31). Catalysed by phosphoenolpyruvate carboxylase: ppc (Bdt_0579).
Step 4: Oxaloacetate => (S)-Malate. (S)-Malate + NAD+ <=> Oxaloacetate + NADH + H+ (R00342, EC 1.1.1.37). Catalysed by malate dehydrogenase: mdh (Bdt_0879).
Step 5: (S)-Malate <=> Fumarate. (S)-Malate <=> Fumarate + H2O (R01082, EC 4.2.1.2). Catalysed by fumarate hydratase, class I: fumB (Bdt_2116); fumarate hydratase, class II: fumC (Bdt_1294).
Step 6: Fumarate <=> Succinate. Quinone + Succinate <=> Hydroquinone + Fumarate (R02164, EC 1.3.5.1). Catalysed by succinate dehydrogenase flavoprotein subunit: sdhA (Bdt_0023); succinate dehydrogenase iron-sulfur subunit: sdhB (Bdt_0024); succinate dehydrogenase cytochrome b subunit: sdhC (Bdt_0022).
Step 7: Succinate => Succinyl-CoA. ATP + Succinate + CoA <=> ADP + Orthophosphate + Succinyl-CoA (R00405, EC 6.2.1.5). Catalysed by succinyl-CoA synthetase alpha subunit: sucD (Bdt_3689); succinyl-CoA synthetase beta subunit: sucC (Bdt_3688).
Step 8: Succinyl-CoA => 2-Oxoglutarate. Reaction R01197. No gene is listed for this step.
Step 9: 2-Oxoglutarate => Isocitrate. Isocitrate + NADP+ <=> 2-Oxoglutarate + CO2 + NADPH + H+ (R00267, EC 1.1.1.42). Catalysed by isocitrate dehydrogenase: icdA (Bdt_3608).
Step 10: Isocitrate => cis-Aconitate. Isocitrate <=> cis-Aconitate + H2O (R01900, EC 4.2.1.3). Catalysed by aconitate hydratase A / 2-methylisocitrate dehydratase: leuC (Bdt_2706), acnA (Bdt_3105).
Step 11: cis-Aconitate => Citrate. Citrate <=> cis-Aconitate + H2O (R01325, EC 4.2.1.3). Catalysed by aconitate hydratase A / 2-methylisocitrate dehydratase: leuC, acnA.
Step 12: Citrate => (3S)-Citryl-CoA. Reaction R01322. No gene is listed for this step.
Step 13: (3S)-Citryl-CoA => Oxaloacetate + Acetyl-CoA. Reaction R00354. No gene is listed for this step.

[Further reactions]
- Acetyl-CoA => Malonyl-CoA. ATP + Acetyl-CoA + HCO3- <=> ADP + Orthophosphate + Malonyl-CoA (R00742, EC 6.4.1.2). Catalysed by acetyl-CoA carboxylase, biotin carboxylase subunit: Bdt_3728.
- Acetoacetyl-CoA => Acetyl-CoA. 2 Acetyl-CoA <=> CoA + Acetoacetyl-CoA (R00238, EC 2.3.1.9). Catalysed by acetyl-CoA C-acetyltransferase: Bdt_2033, Bdt_2056.
- 10-Formyltetrahydrofolate => 5,10-Methenyltetrahydrofolate. 5,10-Methenyltetrahydrofolate + H2O <=> 10-Formyltetrahydrofolate + H+ (R01655, EC 3.5.4.9). Catalysed by methylenetetrahydrofolate dehydrogenase (NADP+) / methenyltetrahydrofolate cyclohydrolase: folD (Bdt_3219).
- 5,10-Methenyltetrahydrofolate => 5,10-Methylenetetrahydrofolate. 5,10-Methylenetetrahydrofolate + NADP+ <=> 5,10-Methenyltetrahydrofolate + NADPH (R01220, EC 1.5.1.5). Catalysed by methylenetetrahydrofolate dehydrogenase (NADP+) / methenyltetrahydrofolate cyclohydrolase: folD.
- Acetate => Acetyl-CoA. ATP + Acetate + CoA <=> AMP + Diphosphate + Acetyl-CoA (R00235, EC 6.2.1.1). Catalysed by acetyl-CoA synthetase: Bdt_0492, acs (Bdt_1282).
